Organism: Zoysia japonica ssp. nagirizaki
Source: MapMan bin assignment (PLAZA 5.0)

LRR-domain (10):
Zjn_sc00019.1.g02680.1.sm.mk, Zjn_sc00024.1.g02320.1.am.mk, Zjn_sc00005.1.g04260.1.am.mk, Zjn_sc00008.1.g01250.1.am.mk, Zjn_sc00038.1.g01700.1.am.mk, Zjn_sc00013.1.g06960.1.am.mkhc, Zjn_sc00065.1.g01740.1.am.mk, Zjn_sc00068.1.g02510.1.sm.mk, Zjn_sc00011.1.g06280.1.am.mk, Zjn_sc00054.1.g01420.1.sm.mk

Glycosylation (2):
Zjn_sc00001.1.g05280.1.sm.mkhc, Zjn_sc00019.1.g00540.1.am.mkhc

MapMan bin: Cell wall organisation > cell wall proteins > hydroxyproline-rich glycoprotein activities > extensin activities
Identifier: 21.4.1.3
Parent bin: Cell wall organisation > cell wall proteins > hydroxyproline-rich glycoprotein activities
Child terms with annotated genes: Cell wall organisation > cell wall proteins > hydroxyproline-rich glycoprotein activities > extensin activities > LRR-domain extensin (10); Cell wall organisation > cell wall proteins > hydroxyproline-rich glycoprotein activities > extensin activities > extensin glycosylation (2)
